One subsystem of Path2Models BMID000000142356, a genome-scale metabolic model of Streptomyces hygroscopicus subsp. jinggangensis (strain 5008): 29 reactions and 26 genes.
The model assigns no subsystems; reactions are grouped by the KEGG pathway of their KEGG reaction, so a group may be only a fragment of its pathway. Arrows are two-way because the pipeline did not curate directions.

reaction | equation | compartment | EC | gene rule | PMID
(S)-3-Hydroxybutanoyl-CoA:NAD+ oxidoreductase | H(+) + NADH(2-) + acetoacetyl-CoA(4-) <-> (S)-3-hydroxybutanoyl-CoA(4-) + NAD(+) | intracellular | 1.1.1.157, 1.1.1.211, 1.1.1.35 | SHJG_7626 or SHJG_3027 or SHJG_5240 or SHJG_6463 or SHJG_7436 | -
(S)-3-Hydroxybutanoyl-CoA hydro-lyase | H2O + crotonoyl-CoA(4-) <-> (S)-3-hydroxybutanoyl-CoA(4-) | intracellular | 4.2.1.-, 4.2.1.116, 4.2.1.17, 4.2.1.55 | SHJG_4758 or SHJG_7626 or SHJG_7767 | -
(S)-3-Hydroxybutanoyl-CoA 3-epimerase | (R)-3-hydroxybutanoyl-CoA(4-) <-> (S)-3-hydroxybutanoyl-CoA(4-) | intracellular | 5.1.2.3 | SHJG_7626 | -
(S)-hydroxyhexanoyl-CoA:NAD+ oxidoreductase | H(+) + NADH(2-) + 3-oxohexanoyl-CoA <-> (S)-3-hydroxyhexanoyl-CoA + NAD(+) | intracellular | 1.1.1.211, 1.1.1.35 | SHJG_7626 | -
(S)-Hydroxyhexanoyl-CoA hydro-lyase | H2O + trans-hex-2-enoyl-CoA <-> (S)-3-hydroxyhexanoyl-CoA | intracellular | 4.2.1.-, 4.2.1.17, 4.2.1.74 | SHJG_4758 or SHJG_7626 or SHJG_7767 | -
(S)-hydroxyoctanoyl-CoA:NAD+ oxidoreductase | H(+) + NADH(2-) + 3-oxooctanoyl-CoA <-> (S)-3-hydroxyoctanoyl-CoA + NAD(+) | intracellular | 1.1.1.211, 1.1.1.35 | SHJG_7626 | -
(S)-Hydroxyoctanoyl-CoA hydro-lyase | H2O + trans-oct-2-enoyl-CoA <-> (S)-3-hydroxyoctanoyl-CoA | intracellular | 4.2.1.17, 4.2.1.74 | SHJG_4758 or SHJG_7626 or SHJG_7767 | -
(S)-hydroxydecanoyl-CoA:NAD+ oxidoreductase | H(+) + NADH(2-) + 3-oxodecanoyl-CoA <-> (S)-3-hydroxydecanoyl-CoA + NAD(+) | intracellular | 1.1.1.211, 1.1.1.35 | SHJG_7626 | -
(S)-Hydroxydecanoyl-CoA hydro-lyase | H2O + trans-dec-2-enoyl-CoA <-> (S)-3-hydroxydecanoyl-CoA | intracellular | 4.2.1.17, 4.2.1.74 | SHJG_4758 or SHJG_7626 or SHJG_7767 | -
(S)-3-hydroxydodecanoyl-CoA:NAD+ oxidoreductase | H(+) + NADH(2-) + 3-oxolauroyl-CoA <-> (S)-3-hydroxylauroyl-CoA + NAD(+) | intracellular | 1.1.1.211, 1.1.1.35 | SHJG_7626 | -
(S)-3-Hydroxydodecanoyl-CoA hydro-lyase | H2O + trans-dodec-2-enoyl-CoA(4-) <-> (S)-3-hydroxylauroyl-CoA | intracellular | 4.2.1.17, 4.2.1.74 | SHJG_4758 or SHJG_7626 or SHJG_7767 | -
primary_alcohol:NAD+ oxidoreductase | H(+) + NADH(2-) + aldehyde <-> NAD(+) + a primary alcohol | intracellular | 1.1.1.1, 1.1.1.71 | SHJG_0465 or SHJG_1488 or SHJG_1500 | -
(S)-3-Hydroxytetradecanoyl-CoA:NAD+ oxidoreductase | H(+) + NADH(2-) + 3-oxotetradecanoyl-CoA <-> (S)-3-hydroxytetradecanoyl-CoA + NAD(+) | intracellular | 1.1.1.211, 1.1.1.35 | SHJG_7626 | -
(S)-3-Hydroxytetradecanoyl-CoA hydro-lyase | H2O + trans-tetradec-2-enoyl-CoA <-> (S)-3-hydroxytetradecanoyl-CoA | intracellular | 4.2.1.17, 4.2.1.74 | SHJG_4758 or SHJG_7626 or SHJG_7767 | -
(S)-3-Hydroxyhexadecanoyl-CoA:NAD+ oxidoreductase | H(+) + NADH(2-) + 3-oxopalmitoyl-CoA(4-) <-> NAD(+) + (S)-3-hydroxypalmitoyl-CoA | intracellular | 1.1.1.211, 1.1.1.35 | SHJG_7626 | -
(S)-3-Hydroxyhexadecanoyl-CoA hydro-lyase | H2O + (E)-hexadec-2-enoyl-CoA <-> (S)-3-hydroxypalmitoyl-CoA | intracellular | 4.2.1.17, 4.2.1.74 | SHJG_4758 or SHJG_7626 or SHJG_7767 | -
cis,cis-3,6-Dodecadienoyl-CoA delta3-cis-delta2-trans-isomerase | trans,cis-Lauro-2,6-dienoyl-CoA <-> cis,cis-3,6-Dodecadienoyl-CoA | intracellular | 5.3.3.8 | SHJG_7626 | -
butanoyl-CoA:acetyl-CoA C-butanoyltransferase | CoA + 3-oxohexanoyl-CoA <-> acetyl-CoA(4-) + butanoyl-CoA | intracellular | 2.3.1.155, 2.3.1.16, 2.3.1.9 | SHJG_3498 or SHJG_3829 or SHJG_4552 or SHJG_6479 or SHJG_7625 | -
Acetyl-CoA:acetyl-CoA C-acetyltransferase | CoA + acetoacetyl-CoA(4-) <-> 2 acetyl-CoA(4-) | intracellular | 2.3.1.16, 2.3.1.9 | SHJG_3498 or SHJG_3829 or SHJG_4552 or SHJG_6479 or SHJG_7625 | -
Butanoyl-CoA:oxygen 2-oxidoreductase | H(+) + crotonoyl-CoA(4-) + FADH2 <-> H(+) + butanoyl-CoA + FAD | intracellular | 1.3.3.6, 1.3.8.1, 1.3.8.7, 1.3.99.-, 1.3.99.2, 1.3.99.3 | SHJG_1655 | -
Glutaryl-CoA:(acceptor) 2,3-oxidoreductase (decarboxylating) | H(+) + CO(2) + crotonoyl-CoA(4-) + FADH2 <-> 2 H(+) + glutaryl-CoA(5-) + FAD | intracellular | 1.3.8.6, 1.3.99.7 | SHJG_3198 | -
Fatty acid,reduced-flaboprotein:oxygen oxidoreductase (RH-hydroxylating or -epoxidizing) | 2-hydroxy fatty acid + H2O + an oxidized flavoprotein <-> a reduced flavoprotein + dioxygen + fatty acid anion | intracellular | 1.14.14.1 | SHJG_8055 | -
Palmitate:CoA ligase (AMP-forming) | diphosphate(3-) + AMP + palmitoyl-CoA <-> palmitate + CoA + ATP | intracellular | 6.2.1.12, 6.2.1.3 | SHJG_1707 or SHJG_3138 or SHJG_3614 or SHJG_4051 or SHJG_4221 or SHJG_5679 or SHJG_7507 or SHJG_7694 | -
Hexanoyl-CoA:(acceptor) 2,3-oxidoreductase | H(+) + FADH2 + trans-hex-2-enoyl-CoA <-> H(+) + hexanoyl-CoA + FAD | intracellular | 1.3.3.6, 1.3.8.1, 1.3.8.7, 1.3.8.8, 1.3.99.-, 1.3.99.13, 1.3.99.2, 1.3.99.3 | SHJG_1655 | -
Octanoyl-CoA:oxygen 2-oxidoreductase | H(+) + octanoyl-CoA(4-) + FAD <-> H(+) + FADH2 + trans-oct-2-enoyl-CoA | intracellular | 1.3.3.6, 1.3.8.7, 1.3.8.8, 1.3.99.-, 1.3.99.13, 1.3.99.3 | SHJG_1655 | -
Decanoyl-CoA:(acceptor) 2,3-oxidoreductase | H(+) + FADH2 + trans-dec-2-enoyl-CoA <-> H(+) + decanoyl-CoA + FAD | intracellular | 1.3.3.6, 1.3.8.7, 1.3.8.8, 1.3.99.-, 1.3.99.13, 1.3.99.3 | SHJG_1655 | -
Lauroyl-CoA:(acceptor) 2,3-oxidoreductase | H(+) + lauroyl-CoA(4-) + FAD <-> H(+) + FADH2 + trans-dodec-2-enoyl-CoA(4-) | intracellular | 1.3.3.6, 1.3.8.7, 1.3.8.8, 1.3.99.-, 1.3.99.13, 1.3.99.3 | SHJG_1655 | -
Tetradecanoyl-CoA:(acceptor) 2,3-oxidoreductase | H(+) + myristoyl-CoA(4-) + FAD <-> H(+) + FADH2 + trans-tetradec-2-enoyl-CoA | intracellular | 1.3.3.6, 1.3.8.7, 1.3.8.8, 1.3.8.9, 1.3.99.-, 1.3.99.13, 1.3.99.3 | SHJG_1655 | -
Palmitoyl-CoA:oxygen 2-oxidoreductase | H(+) + palmitoyl-CoA + FAD <-> H(+) + FADH2 + (E)-hexadec-2-enoyl-CoA | intracellular | 1.3.3.6, 1.3.8.7, 1.3.8.8, 1.3.8.9, 1.3.99.-, 1.3.99.13, 1.3.99.3 | SHJG_1655 | -

Genes: SHJG_7626, SHJG_3027, SHJG_5240, SHJG_6463, SHJG_7436, SHJG_4758, SHJG_7767, SHJG_3498, SHJG_3829, SHJG_4552, SHJG_6479, SHJG_7625, SHJG_0465, SHJG_1488, SHJG_1500, SHJG_3198, SHJG_8055, SHJG_1707, SHJG_3138, SHJG_3614, SHJG_4051, SHJG_4221, SHJG_5679, SHJG_7507, SHJG_7694, SHJG_1655

Subsystem: Fatty acid degradation